Nitrogen metabolism - Methylocystis bryophila
KEGG pathway mbry00910
Organism: Methylocystis bryophila (Prokaryotes > Bacteria > Alphaproteobacteria > Methylocystis)
Derived from the reference map by orthology, which does not show that the pathway is active here.
Class: Metabolism > Energy metabolism

The biological process of the nitrogen cycle is a complex interplay among many microorganisms catalyzing different reactions, where nitrogen is found in various oxidation states ranging from +5 in nitrate to -3 in ammonia. The core nitrogen cycle involves four reduction pathways and two oxidation pathways. Nitrogen fixation is the process of reducing atmospheric molecular nitrogen to ammonia, a biologically useful reduced form incorporated into amino acids and other vital compounds. The ability of fixing atmospheric nitrogen by the nitrogenase enzyme complex is present in restricted prokaryotes (diazotrophs). The other reduction pathways are assimilatory nitrate reduction and dissimilatory nitrate reduction both for conversion to ammonia, and denitrification. Denitrification is a respiration in which nitrate or nitrite is reduced as a terminal electron acceptor under low oxygen or anoxic conditions, producing gaseous nitrogen compounds (N2, NO and N2O) to the atmosphere. The two oxidation pathways are nitrification and anaerobic ammonium oxidation (anammox). Nitrification is the oxidation of ammonia (NH3) with oxygen into nitrite followed by the oxidation of nitrite into nitrate. The first step is performed by ammonia-oxidizing microorganisms (e.g., Nitrosomonas and Nitrosococcus) and the second step by nitrite-oxidizing microorganisms (e.g., Nitrobacter). Anammox is a biochemical process of oxidizing ammonium (NH4+) into dinitrogen gas (N2) using nitrite as an electron acceptor. It occurs in the anammoxosome, a membrane bound compartment inside the cytoplasm, of anammox bacteria (e.g., Planctomycetes).

Assimilatory nitrate reduction, nitrate => ammonia (module M00531, complete in this genome)
1) Nitrate <=> Nitrite. Nitrite + Acceptor + H2O <=> Nitrate + Reduced acceptor (R00798, EC 1.7.99.-). Catalysed by assimilatory nitrate reductase catalytic subunit: B1812_15930.
2) Nitrite => Ammonia. Ammonia + 3 NAD+ + 2 H2O <=> Nitrite + 3 NADH + 3 H+ (R00787, EC 1.7.1.4). Catalysed by nitrite reductase [NAD(P)H] small subunit: B1812_15935; nitrite reductase [NAD(P)H] large subunit: B1812_15940. Alternatively: Ammonia + 3 NADP+ + 2 H2O <=> Nitrite + 3 NADPH + 3 H+ (R00789, EC 1.7.1.4). Catalysed by nitrite reductase [NAD(P)H] small subunit: B1812_15935; nitrite reductase [NAD(P)H] large subunit: B1812_15940.

Further reactions
- Nitrogen => Ammonia. 16 ATP + Nitrogen + 8 Reduced ferredoxin + 8 H+ + 16 H2O <=> 16 Orthophosphate + 16 ADP + 8 Oxidized ferredoxin + 2 Ammonia + Hydrogen (R05185, EC 1.18.6.1). Catalysed by nitrogenase molybdenum-iron protein alpha chain: B1812_08120; nitrogenase iron protein NifH: B1812_06620, B1812_07920, B1812_08125; nitrogenase molybdenum-iron protein beta chain: B1812_08115.
- Nitrogen => Ammonia. 12 Reduced ferredoxin + 12 H+ + Nitrogen + 40 ATP + 40 H2O <=> 12 Oxidized ferredoxin + 3 Hydrogen + 2 Ammonia + 40 ADP + 40 Orthophosphate (R12084, EC 1.18.6.2). Catalysed by vanadium-dependent nitrogenase alpha chain: B1812_06630; vanadium-dependent nitrogenase beta chain: B1812_06640; vanadium nitrogenase delta subunit: B1812_06635.
- Ammonia => Hydroxylamine. Ammonia + Oxygen + Ubiquinol <=> Hydroxylamine + H2O + Ubiquinone (R00148, EC 1.14.99.39). Catalysed by methane/ammonia monooxygenase subunit B: B1812_00560, B1812_13470, B1812_14780, B1812_18685; methane/ammonia monooxygenase subunit C: B1812_00555, B1812_06380, B1812_12550, B1812_13455, B1812_14770, B1812_18675.
- Ammonia => L-Glutamine. ATP + L-Glutamate + Ammonia <=> ADP + Orthophosphate + L-Glutamine (R00253, EC 6.3.1.2). Catalysed by glutamine synthetase: B1812_03860.
- L-Glutamine => L-Glutamate. 2 L-Glutamate + 2 Oxidized ferredoxin <=> L-Glutamine + 2-Oxoglutarate + 2 Reduced ferredoxin + 2 H+ (R00021, EC 1.4.7.1). Catalysed by glutamate synthase (ferredoxin): B1812_00470.
- L-Glutamate <=> Ammonia. L-Glutamate + NAD+ + H2O <=> 2-Oxoglutarate + Ammonia + NADH + H+ (R00243, EC 1.4.1.2). Catalysed by glutamate dehydrogenase: B1812_16445.
- L-Glutamate <=> Ammonia. L-Glutamate + NADP+ + H2O <=> 2-Oxoglutarate + Ammonia + NADPH + H+ (R00248, EC 1.4.1.13). Catalysed by glutamate synthase (NADPH) small chain: gltD (B1812_18715).
- L-Glutamine => L-Glutamate. 2 L-Glutamate + NADP+ <=> L-Glutamine + 2-Oxoglutarate + NADPH + H+ (R00114, EC 1.4.1.13). Catalysed by glutamate synthase (NADPH) small chain: gltD.
- CO2 => HCO3-. HCO3- + H+ <=> CO2 + H2O (R10092, EC 4.2.1.1). Catalysed by carbonic anhydrase: B1812_01215, B1812_12700, B1812_12795, B1812_16115, B1812_16265, B1812_16325; carbonic anhydrase: B1812_01925.
- Hydroxylamine => Ammonia. Ammonia + NAD+ + H2O <=> Hydroxylamine + NADH + H+ (R00143, EC 1.7.99.1). Catalysed by hydroxylamine reductase: B1812_09650.
- 2-Nitropropane => Nitrite. Ethylnitronate + Oxygen + Reduced FMN <=> Acetaldehyde + Nitrite + FMN + H2O (R00025, EC 1.13.12.16). Catalysed by nitronate monooxygenase: B1812_00670.

Other genes on the map
- B1812_15925: MFS transporter [K02575]

Compounds on the reference map, across all species
Oxygen; CO2; Ammonia; L-Glutamate; Formate; L-Glutamine; Nitrite; Carbamoyl phosphate; Hydroxylamine; Nitrate; HCO3-; Formamide; Nitric oxide; Nitrogen; Nitrile; Nitrous oxide; Cyanate; Carbamate; Hydrazine; Nitroalkane

Modules complete in this genome
- Assimilatory nitrate reduction, nitrate => ammonia (M00531)
- Nitrogen fixation, nitrogen => ammonia (M00175)

Related pathways
- Arginine biosynthesis; Alanine, aspartate and glutamate metabolism; Cyanoamino acid metabolism; Glyoxylate and dicarboxylate metabolism; Methane metabolism; Other carbon fixation pathways
